Oxidative phosphorylation in Roseibium suaedae

Class: Energy metabolism. Proteins placed by automatic annotation (unreviewed entries).

Member: cytochrome-c oxidase (EC 7.1.1.9). Genes: SAMN05444272_0633 (A0A1M7AT53), SAMN05444272_0911 (A0A1M7BNI4)
  4 Fe(II)-[cytochrome c] + O2 + 8 H(+)(in) = 4 Fe(III)-[cytochrome c] + 2 H2O + 4 H(+)(out) [RHEA:11436]
Other members. Genes: SAMN05444272_0914 (A0A1M7BNS9)
